Sucrose biosynthesis in Hyella patelloides LEGE 07179

Class: Glycan biosynthesis. Proteins placed by automatic annotation (unreviewed entries).

Sub-pathway: sucrose from D-fructose 6-phosphate and UDP-alpha-D-glucose
Step 2 of 2: sucrose-phosphate phosphatase (EC 3.1.3.24). Genes: H1P_1940014 (A0A563VPD1)
  sucrose 6(F)-phosphate + H2O = sucrose + phosphate [RHEA:19289]
